2070688.3 (emmamglass/ProbioticsAndWomensHealth): Cysteine and methionine metabolism
Organism: Rubneribacter badeniensis
16 reactions and 25 genes.
The model file names no subsystems; reactions are grouped by the subsystem or pathway that their identifiers have in BiGG, VMH, KEGG or MetaCyc, so a group may be only a fragment of its pathway.
Gene identifiers with a prefix, such as gpa:GPA_06890, appear to be sequence matches in KEGG and can belong to other species.

1. 3-Mercaptolactate:NAD+ oxidoreductase, EC 1.1.1.27
   3-Mercaptolactate + NAD <=> Mercaptopyruvate + NADH + H+  (cytosol)
   Genes: gpa:GPA_06890

2. CGT, EC 2.6.1.1, 2.6.1.3
   L-Glutamate + Mercaptopyruvate <=> 2-Oxoglutarate + L-Cysteine  (cytosol)
   Genes: eyy:EGYY_02660

3. L-Cysteate:2-oxoglutarate aminotransferase, EC 2.6.1.1
   2-Oxoglutarate + L-Cysteate <=> 3-Sulfopyruvate + L-Glutamate  (cytosol)
   Genes: eyy:EGYY_02660

4. 3-Sulfino-L-Alanine:2-Oxoglutarate Aminotransferase, EC 2.6.1.1
   2-Oxoglutarate + 3-Sulfinoalanine <=> 3-Sulfinopyruvate + L-Glutamate  (cytosol)
   Genes: eyy:EGYY_02660

5. L-Cysteine Hydrogen-Sulfide-Lyase (Deaminating; Pyruvate-Forming), EC 4.1.99.1, 4.4.1.1, 4.4.1.28
   H2O + L-Cysteine => NH3 + Pyruvate + H+ + H2S  (cytosol)
   Genes: mfs:MFS40622_1642

6. Cysteine Synthase, EC 2.5.1.47, 2.5.1.65
   H2S + O-Acetyl-L-serine => Acetate + L-Cysteine  (cytosol)
   Genes: ele:Elen_2286

7. O-Acetyl-L-Homoserine:Hydrogen Sulfide S-(3-Amino-3-Carboxypropyl)Transferase, EC 2.5.1.49, 4.2.99.10
   O-Acetyl-L-homoserine + H2S => Acetate + Homocysteine  (cytosol)
   Genes: gpa:GPA_10990 or aeq:AEQU_1955

8. 5-Methyltetrahydrofolate:L-homocysteine S-methyltransferase, EC 2.1.1.13
   Homocysteine + 5-Methyltetrahydrofolate <=> Tetrahydrofolate + L-Methionine  (cytosol)
   Genes: daa:AKL17_2636 or eel:EUBELI_01383 or aeq:AEQU_0205 or cagg:HYG79_03480 or ele:Elen_2573

9. Methionine Adenosyltransferase, EC 2.5.1.6
   H2O + ATP + L-Methionine => Phosphate + PPi + S-Adenosyl-L-methionine + H+  (cytosol)
   Genes: eyy:EGYY_29210

10. DNA (cytosine-5-)-methyltransferase, EC 2.1.1.37
   DNA cytosine + S-Adenosyl-L-methionine <=> DNA 5-methylcytosine + S-Adenosyl-homocysteine + H+  (cytosol)
   Genes: amij:EQM06_00700 or dsw:QR90_05065 or xbv:XBW1_1250 or aarg:Aargi30884_00340 or aarg:Aargi30884_00350 or gag:Glaag_2434

11. ADENOSYLHOMOCYSTEINASE-RXN, EC 3.3.1.1
   S-Adenosyl-homocysteine + H2O <=> Adenosine + Homocysteine  (cytosol)
   Genes: gpa:GPA_29540

12. L-Serine hydro-lyase (deaminating), EC 4.3.1.17
   L-Serine <=> Dehydroalanine + H2O  (cytosol)
   Genes: ele:Elen_0952

13. Homoserine O-Succinyltransferase, EC 2.3.1.46
   L-Homoserine + Succinyl-CoA => O-Succinyl-L-homoserine + CoA  (cytosol)
   Genes: gpa:GPA_11030 or mev:Metev_1354

14. Acetyl-CoA:L-homoserine O-acetyltransferase, EC 2.3.1.31
   Acetyl-CoA + L-Homoserine => CoA + O-Acetyl-L-homoserine  (cytosol)
   Genes: gpa:GPA_11030 or mev:Metev_1354

15. Serine Acetyltransferase, EC 2.3.1.30
   Acetyl-CoA + L-Serine <=> CoA + O-Acetyl-L-serine  (cytosol)
   Genes: jaz:YQ44_19750 or gpa:GPA_07240

16. 5-Methylthio-5-deoxy-D-ribose-1-phosphate ketol-isomerase, EC 5.3.1.23
   methylthioribose-1-phosphate <=> methylthioribulose-1-phosphate  (cytosol)
   Genes: ele:Elen_1400

Genes: daa:AKL17_2636, eel:EUBELI_01383, aeq:AEQU_0205, cagg:HYG79_03480, ele:Elen_2573, gpa:GPA_29540, amij:EQM06_00700, dsw:QR90_05065, xbv:XBW1_1250, aarg:Aargi30884_00340, aarg:Aargi30884_00350, gag:Glaag_2434, ele:Elen_2286, gpa:GPA_10990, aeq:AEQU_1955, gpa:GPA_06890, ele:Elen_0952, gpa:GPA_11030, mev:Metev_1354, jaz:YQ44_19750, gpa:GPA_07240, mfs:MFS40622_1642, eyy:EGYY_29210, eyy:EGYY_02660, ele:Elen_1400